A KEGG organism pathway
Organism: Glossina fuscipes (tsetse fly) (Eukaryotes > Animals > Insects > Diptera)
Projected from a reference pathway through KEGG orthologs, so not all of it need apply to this organism.

Genes
* RpII140 (119634732): DNA-directed RNA polymerase II subunit RPB2 [K03010; EC 2.7.7.6]
* RpII215 (119639164): DNA-directed RNA polymerase II subunit RPB1 [K03006; EC 2.7.7.6]
* RpII33 (119634011): DNA-directed RNA polymerase II subunit RPB3 [K03011]
* 119634226: DNA-directed RNA polymerase II subunit RPB3-like [K03011]
* Rpb11 (119633701): DNA-directed RNA polymerase II subunit RPB11 [K03008]
* 119639224: DNA-directed RNA polymerase II subunit Rpb4-like [K03012]
* Rpb7 (119639991): DNA-directed RNA polymerase II subunit RPB7 [K03015]
* RpII15 (119642960): uncharacterized protein LOC119642960 isoform X1 [K03017]
* Polr2M (119639124): DNA-directed RNA polymerase II subunit GRINL1A [K21987]
* RpIII128 (119634483): DNA-directed RNA polymerase III subunit RPC2 [K03021; EC 2.7.7.6]
* Polr3A (119634790): DNA-directed RNA polymerase III subunit RPC1 isoform X1 [K03018; EC 2.7.7.6]
* l(2)37Cg (119634014): probable DNA-directed RNA polymerases I and III subunit RPAC2 [K03020]
* Polr1C (119632773): DNA-directed RNA polymerases I and III subunit RPAC1 [K03027]
* Polr3C (119642574): DNA-directed RNA polymerase III subunit RPC3 isoform X1 [K03023]
* RpIIIC53 (119631381): DNA-directed RNA polymerase III subunit RPC4 isoform X1 [K03026]
* Polr3E (119641946): DNA-directed RNA polymerase III subunit RPC5 [K14721]
* Polr3F (119634904): probable DNA-directed RNA polymerase III subunit RPC6 [K03025]
* Polr3G (119645043): DNA-directed RNA polymerase III subunit RPC7 [K03024]
* Polr3H (119631374): DNA-directed RNA polymerase III subunit RPC8 isoform X1 [K03022]
* Polr3I (119632775): DNA-directed RNA polymerase III subunit RPC9 [K25304]
* Polr3K (119636913): DNA-directed RNA polymerase III subunit RPC10 [K03019]
* RpI135 (119633967): DNA-directed RNA polymerase I subunit RPA2 [K03002; EC 2.7.7.6]
* RpI1 (119638290): DNA-directed RNA polymerase I subunit RPA1 [K02999; EC 2.7.7.6]
* RpI12 (119635083): DNA-directed RNA polymerase I subunit RPA12 [K03000]
* Polr1F (119640467): uncharacterized protein LOC119640467 [K03004]
* Polr1E (119639346): uncharacterized protein LOC119639346 [K03005]
* 119637200: DNA-directed RNA polymerases I, II, and III subunit RPABC1-like [K03013]
* 119639531: DNA-directed RNA polymerases I, II, and III subunit RPABC1 [K03013]
* 119644191: DNA-directed RNA polymerases I, II, and III subunit RPABC2-like [K03014]
* 119644195: DNA-directed RNA polymerases I, II, and III subunit RPABC2-like [K03014]
* Rpb8 (119637934): DNA-directed RNA polymerases I, II, and III subunit RPABC3 [K03016]
* Rpb12 (119644674): DNA-directed RNA polymerases I, II, and III subunit RPABC4 [K03009]
* Rpb10 (119634762): DNA-directed RNA polymerases I, II, and III subunit RPABC5 [K03007]

Name of this pathway: RNA polymerase - Glossina fuscipes (tsetse fly)
KEGG pathway gfs03020
Class: Genetic Information Processing > Transcription
